# Protein biosynthesis > organelle translation machineries > translation elongation > EF-Tu elongation factor

Organism: Cyanidioschyzon merolae
Source: MapMan bin assignment (Mercator4 X4, Ensembl Plants 39)

Genes assigned to this bin (2):
- CYME_CMS502C (mitochondrial translation elongation factor Tu)
- tufA (elongation factor 1-alpha)

Identifier: 17.6.4.1
Parent bin: Protein biosynthesis > organelle translation machineries > translation elongation
